Organism: Levilactobacillus namurensis DSM 19117. Proteins placed by automatic annotation (unreviewed entries).

Sub-pathway: 4-methyl-5-(2-phosphoethyl)-thiazole from 5-(2-hydroxyethyl)-4-methylthiazole
Step 1 of 1: hydroxyethylthiazole kinase (EC 2.7.1.50). Genes: thiM (FD30_GL000358, A0A0R1K0I1)
  5-(2-hydroxyethyl)-4-methylthiazole + ATP = 4-methyl-5-(2-phosphooxyethyl)-thiazole + ADP + H(+) [RHEA:24212]

Sub-pathway: thiamine phosphate from 4-amino-2-methyl-5-diphosphomethylpyrimidine and 4-methyl-5-(2-phosphoethyl)-thiazole
Step 1 of 1: thiamine phosphate synthase (EC 2.5.1.3). Genes: thiE (FD30_GL000356, A0A0R1JQG7)
  4-methyl-5-(2-phosphooxyethyl)-thiazole + 4-amino-2-methyl-5-(diphosphooxymethyl)pyrimidine + H(+) = thiamine phosphate + diphosphate [RHEA:22328]
  2-[(2R,5Z)-2-carboxy-4-methylthiazol-5(2H)-ylidene]ethyl phosphate + 4-amino-2-methyl-5-(diphosphooxymethyl)pyrimidine + 2 H(+) = thiamine phosphate + CO2 + diphosphate [RHEA:47844]
  2-(2-carboxy-4-methylthiazol-5-yl)ethyl phosphate + 4-amino-2-methyl-5-(diphosphooxymethyl)pyrimidine + 2 H(+) = thiamine phosphate + CO2 + diphosphate [RHEA:47848]
Step 1 of 1: thiamine phosphate synthase (EC 2.5.1.3). Genes: thiE (FD30_GL001095, A0A0R1JN28)
  4-methyl-5-(2-phosphooxyethyl)-thiazole + 4-amino-2-methyl-5-(diphosphooxymethyl)pyrimidine + H(+) = thiamine phosphate + diphosphate [RHEA:22328]
  2-(2-carboxy-4-methylthiazol-5-yl)ethyl phosphate + 4-amino-2-methyl-5-(diphosphooxymethyl)pyrimidine + 2 H(+) = thiamine phosphate + CO2 + diphosphate [RHEA:47848]
  2-[(2R,5Z)-2-carboxy-4-methylthiazol-5(2H)-ylidene]ethyl phosphate + 4-amino-2-methyl-5-(diphosphooxymethyl)pyrimidine + 2 H(+) = thiamine phosphate + CO2 + diphosphate [RHEA:47844]

Not placed at a step:
Member: tRNA uracil 4-sulfurtransferase (EC 2.8.1.4). Genes: thiI (FD30_GL001231, A0A0R1K0N0)
  [ThiI sulfur-carrier protein]-S-sulfanyl-L-cysteine + a uridine in tRNA + 2 reduced [2Fe-2S]-[ferredoxin] + ATP + H(+) = [ThiI sulfur-carrier protein]-L-cysteine + a 4-thiouridine in tRNA + 2 oxidized [2Fe-2S]-[ferredoxin] + AMP + diphosphate [RHEA:24176]
  [ThiS sulfur-carrier protein]-C-terminal Gly-Gly-AMP + S-sulfanyl-L-cysteinyl-[cysteine desulfurase] + AH2 = [ThiS sulfur-carrier protein]-C-terminal-Gly-aminoethanethioate + L-cysteinyl-[cysteine desulfurase] + A + AMP + 2 H(+) [RHEA:43340]
Member: thiazole synthase (EC 2.8.1.10). Genes: thiG (FD30_GL001098, A0A0R1JWN1)
  [ThiS sulfur-carrier protein]-C-terminal-Gly-aminoethanethioate + 2-iminoacetate + 1-deoxy-D-xylulose 5-phosphate = [ThiS sulfur-carrier protein]-C-terminal Gly-Gly + 2-[(2R,5Z)-2-carboxy-4-methylthiazol-5(2H)-ylidene]ethyl phosphate + 2 H2O + H(+) [RHEA:26297]
Member: aminopyrimidine aminohydrolase (EC 3.5.99.2). Genes: FD30_GL000405 (A0A0R1JQK0)
  4-amino-5-aminomethyl-2-methylpyrimidine + H2O = 4-amino-5-hydroxymethyl-2-methylpyrimidine + NH4(+) [RHEA:31799]
  thiamine + H2O = 5-(2-hydroxyethyl)-4-methylthiazole + 4-amino-5-hydroxymethyl-2-methylpyrimidine + H(+) [RHEA:17509]

Pathway: thiamine diphosphate biosynthesis (cofactor biosynthesis) in Levilactobacillus namurensis DSM 19117.
